IMP biosynthesis via salvage pathway in Streptomyces triticiradicis

Class: Purine metabolism. Proteins placed by automatic annotation (unreviewed entries).

Sub-pathway: IMP from hypoxanthine
Step 1 of 1: hypoxanthine phosphoribosyltransferase (EC 2.4.2.8). Genes: hpt (F8144_29660, A0A7J5D945)
  IMP + diphosphate = hypoxanthine + 5-phospho-alpha-D-ribose 1-diphosphate [RHEA:17973]
  GMP + diphosphate = guanine + 5-phospho-alpha-D-ribose 1-diphosphate [RHEA:25424]
